One subsystem of Oribacterium_sp._NK2B42_[OrispNK2B42_FD]-draft (thh32/MiMiC2), a genome-scale metabolic model of Oribacterium sp. NK2B42: 4 reactions and 1 gene.

reaction | equation | compartment | EC | gene rule | PMID
D-glucuronate aldose-ketose-isomerase | Glucuronate <=> D-Fructuronate | cytosol | 5.3.1.12 | scaffold00033_14523_15905 | -
D-glucuronate aldose-ketose-isomerase | beta-D-Glucuronic acid <=> D-Fructuronate | cytosol | 5.3.1.12 | scaffold00033_14523_15905 | -
D-Galacturonate aldose-ketose-isomerase | D-Galacturonate <=> D-Tagaturonate | cytosol | 5.3.1.12 | scaffold00033_14523_15905 | -
D-Galacturonate aldose-ketose-isomerase | galacturonate <=> D-Tagaturonate | cytosol | 5.3.1.12 | scaffold00033_14523_15905 | -

Subsystem: pectin degradation II